One subsystem of Path2Models BMID000000142685, a genome-scale metabolic model of Exiguobacterium antarcticum (strain B7): 9 reactions and 4 genes.
The model assigns no subsystems; reactions are grouped by the KEGG pathway of their KEGG reaction, so a group may be only a fragment of its pathway. Arrows are two-way because the pipeline did not curate directions.

reaction | equation | compartment | EC | gene rule | PMID
L-Valine:pyruvate aminotransferase | 3-methyl-2-oxobutanoate + L-alanine zwitterion <-> L-valine zwitterion + pyruvate | intracellular | 2.6.1.66 | Eab7_0467 or Eab7_0886 | -
pyruvate:2-oxobutanoate acetaldehydetransferase (decarboxylating) | H(+) + 2-oxobutanoate + pyruvate <-> (S)-2-hydroxy-2-ethyl-3-oxobutanoate + CO(2) | intracellular | 2.2.1.6, 4.1.3.18 | Eab7_0247 or Eab7_2107 | -
pyruvate:pyruvate acetaldehydetransferase (decarboxylating) | H(+) + 2 pyruvate <-> CO(2) + 2-acetyllactate | intracellular | 2.2.1.6, 4.1.3.18 | Eab7_0247 or Eab7_2107 | -
L-Valine:2-oxoglutarate aminotransferase | 3-methyl-2-oxobutanoate + L-glutamate <-> L-valine zwitterion + 2-oxoglutarate | intracellular | 2.6.1.42, 2.6.1.6 | Eab7_0467 or Eab7_0886 | -
L-Isoleucine:2-oxoglutarate aminotransferase | 2-oxoglutarate + L-isoleucine zwitterion <-> (S)-3-methyl-2-oxovalerate + L-glutamate | intracellular | 2.6.1.42, 2.6.1.67 | Eab7_0467 or Eab7_0886 | -
L-Isoleucine:NAD+ oxidoreductase(deaminating) | H2O + L-isoleucine zwitterion + NAD(+) <-> H(+) + NADH(2-) + NH4(+) + (S)-3-methyl-2-oxovalerate | intracellular | 1.4.1.9 | Eab7_0886 or Eab7_0467 | -
L-leucine:NAD+ oxidoreductase (deaminating) | H(+) + NADH(2-) + NH4(+) + 4-methyl-2-oxopentanoate <-> L-leucine zwitterion + H2O + NAD(+) | intracellular | 1.4.1.9 | Eab7_0886 or Eab7_0467 | -
L-Leucine:2-oxoglutarate aminotransferase | 4-methyl-2-oxopentanoate + L-glutamate <-> L-leucine zwitterion + 2-oxoglutarate | intracellular | 2.6.1.42, 2.6.1.6, 2.6.1.67 | Eab7_0467 or Eab7_0886 | -
L-Valine:NAD+ oxidoreductase(deaminating) | H(+) + NADH(2-) + NH4(+) + 3-methyl-2-oxobutanoate <-> L-valine zwitterion + H2O + NAD(+) | intracellular | 1.4.1.23, 1.4.1.9 | Eab7_0886 or Eab7_0467 | -

Genes: Eab7_0886, Eab7_0467, Eab7_0247, Eab7_2107

Subsystem: Valine, leucine and isoleucine biosynthesis